EMBL GEMs Crenotalea thermophila DSM 14807: Reactions with no subsystem
Organism: Crenotalea thermophila DSM 14807
17 reactions and 10 genes.

reaction | equation | compartment | EC | gene rule | PMID
Arsenate reductase (thioredoxin) | Arsenate + Reduced thioredoxin -> Arsenite + H2O + Oxidized thioredoxin | cytosol | 1.20.4.4 | WP_092460923.1 | -
CYSS2 | O-Acetyl-L-serine + Thiosulfate -> Acetate + S-Sulfo-L-cysteine | cytosol | 2.5.1.47 | WP_092457293.1 | -
SCYSSL | 2 Reduced glutathione + S-Sulfo-L-cysteine <-> L-Cysteine + Oxidized glutathione + H+ + Sulfite | cytosol | - | - | -
Biomass reaction | 0.000215957 10-Formyltetrahydrofolate + 0.497466 L-Alanine + 0.000215957 S-Adenosyl-L-methionine + 0.286451 L-Arginine + 0.233442 L-Asparagine + 0.233442 L-Aspartate + 52.4155 ATP + 0.00504062 Calcium + 0.00504062 Chloride + 0.000557809 CoA + 9.68419e-05 Co2+ + 0.129292 CTP + 0.000686609 Cu2+ + 0.0886878 L-Cysteine + 0.0253397 DATP + 0.0261638 DCTP + 0.0261638 DGTP + 0.0253397 DTTP + 0.000215957 FAD + 0.00650293 Fe2+ + 0.00756142 Fe3+ + 0.254849 L-Glutamine + 0.254849 L-Glutamate + 0.59329 Glycine + 0.208303 GTP + 47.0666 H2O + 0.0917461 L-Histidine + 0.281354 L-Isoleucine + 0.189029 Potassium + 0.436303 L-Leucine + 0.332324 L-Lysine + 0.148832 L-Methionine + 0.00840103 Magnesium + 0.000215957 5,10-Methylenetetrahydrofolate + 0.000669178 Mn2+ + 9.68419e-05 Menaquinol 8 + 0.00177318 NAD+ + 0.000432883 NADP+ + 0.179414 L-Phenylalanine + 0.214074 L-Proline + 0.000215957 Pyridoxal 5'-phosphate + 0.000215957 Riboflavin + 0.208977 L-Serine + 0.004201 Sulfate + 0.000215957 5,6,7,8-Tetrahydrofolate + 0.000215957 Thiamine diphosphate + 0.245675 L-Threonine + 0.0550478 L-Tryptophan + 0.133541 L-Tyrosine + 0.0968419 Undecaprenyl-diphospho-N-acetylmuramoyl-(N-acetylglucosamine)-L-ala-D-glu-meso-2,6-diaminopimeloyl-D-ala-D-ala + 0.139553 UTP + 0.409798 L-Valine + 0.000330231 Zinc -> 52.2462 ADP + 52.2462 H+ + 52.242 Phosphate + 0.749462 Diphosphate | cytosol | - | - | -
Cysteine transaminase irreversible | L-Glutamate + Mercaptopyruvate -> 2-Oxoglutarate + L-Cysteine | cytosol | 2.6.1.3 | - | -
Cystathionine b synthase | L-Homocysteine + L-Serine -> H2O + L Cystathionine | cytosol | - | - | -
Cystathionine g lyase | H2O + L Cystathionine -> 2-Oxobutanoate + L-Cysteine + Ammonium | cytosol | - | WP_092460919.1 | -
3 hydroxyacyl CoA dehydratase  3 hydroxydodecanoyl CoA | (S)-3-Hydroxydodecanoyl-CoA <-> H2O + Trans Dodec 2 enoyl CoA | cytosol | - | - | -
3 hydroxyacyl CoA dehydrogenase  acetoacetyl CoA | Acetoacetyl-CoA + H+ + NADH <-> NAD+ + S 3 Hydroxybutyryl CoA | cytosol | - | WP_092457721.1 or WP_092460597.1 | -
3 hydroxyacyl CoA dehydratase  3 hydroxybutanoyl CoA | S 3 Hydroxybutyryl CoA <-> Crotonoyl-CoA + H2O | cytosol | - | - | -
2-hydroxyhepta-2,4-diene-1,7-dioate isomerase | 2-Hydroxyhepta-2-4-dienedioate <-> 2-Oxohept-3-ene-1,7-dioate | cytosol | - | - | -
IMP cyclohydrolase | 5-Formamido-1-(5-phospho-D-ribosyl)imidazole-4-carboxamide -> H2O + IMP | cytosol | 3.5.4.10 | WP_092458902.1 | -
3-ketoacyl-CoA thiolase | 3-Oxohexanoyl-CoA + CoA -> Acetyl-CoA + Butanoyl-CoA | cytosol | 2.3.1.9 | WP_092460179.1 | -
Hydroxymethylglutaryl CoA synthase (ir) | Acetoacetyl-CoA + Acetyl-CoA + H2O -> CoA + H+ + Hydroxymethylglutaryl CoA | cytosol | 2.3.3.10 | - | -
Nicotinate phosphoribosyltransferase | Nicotinate D-ribonucleotide + Diphosphate <-> H+ + Nicotinate + 5-Phospho-alpha-D-ribose 1-diphosphate | cytosol | - | WP_092460412.1 | -
Phosphoglycerate kinase | 3-Phospho-D-glyceroyl phosphate + ADP <-> 3-Phospho-D-glycerate + ATP | cytosol | - | WP_092459528.1 | -
Xylose isomerase | D-Fructose -> D-Glucose | cytosol | 5.3.1.5 | WP_092456228.1 | -

Genes: WP_092460923.1, WP_092457293.1, WP_092460919.1, WP_092457721.1, WP_092460597.1, WP_092458902.1, WP_092460179.1, WP_092460412.1, WP_092459528.1, WP_092456228.1